Organism: Polioptila caerulea. Proteins placed by automatic annotation (unreviewed entries).

Sub-pathway: isopentenyl diphosphate from (R)-mevalonate
Step 1 of 3: mevalonate kinase (EC 2.7.1.36). Genes: Mvk (POLCAE_R03024, A0A7K5EEK2)
  (R)-mevalonate + ATP = (R)-5-phosphomevalonate + ADP + H(+) [RHEA:17065]

Not placed at a step:
Other members. Genes: Pmvk (POLCAE_R04773, A0A7K5DZP9)

Pathway: isopentenyl diphosphate biosynthesis via mevalonate pathway (isoprenoid biosynthesis) in Polioptila caerulea.
